Burkholderia sp. IDO3
=====================

Carbohydrate-active enzymes of this genome, by CAZy family (locus or protein name [GenBank protein]).
Taxonomy ID: 1705310
Lineage: cellular organisms; Bacteria; Pseudomonadati; Pseudomonadota; Betaproteobacteria; Burkholderiales; Burkholderiaceae; Burkholderia; unclassified Burkholderia
Glycoside Hydrolases (GH) in 31 proteins; GlycosylTransferases (GT) in 60 proteins; Polysaccharide Lyases (PL) in 1 proteins; Carbohydrate Esterases (CE) in 3 proteins; Auxiliary Activitys (AA) in 1 proteins; Carbohydrate-Binding Modules (CBM) in 7 proteins

GH2 (1): DCN14_06520 [AXK62331.1]
GH3 (2): DCN14_20075 [AXK64952.1]; DCN14_06450 [AXK63846.1]
GH8 (1): DCN14_21730 [AXK65227.1]
GH15 (1): DCN14_27125 [AXK66162.1]
GH19 (1): DCN14_01955 [AXK61550.1]
GH23 (4): DCN14_19045 [AXK64772.1]; DCN14_12170 [AXK63319.1]; DCN14_03285 [AXK63775.1]; DCN14_30845 [AXK66826.1]
GH23+CBM50+CBM50 (1): DCN14_20950 [AXK65102.1]
GH24 (1): DCN14_16720 [AXK64366.1]
GH28 (1): DCN14_14240 [AXK63678.1]
GH31 (1): DCN14_06180 [AXK62275.1]
GH37 (1): DCN14_10715 [AXK63067.1]
GH42 (1): DCN14_14395 [AXK63706.1]
GH73 (1): DCN14_30750 (FlgJ) [AXK66812.1]
GH87 (2): DCN14_06495 [AXK62327.1]; DCN14_27340 (fragment) [AXK66198.1]
GH102 (1): DCN14_16820 [AXK64382.1]
GH103 (1): DCN14_19645 (MltB) [AXK64874.1]
GH104 (1): DCN14_25845 [AXK65943.1]
GH136 (1): DCN14_33570 [AXK67544.1]
GH139 (1): DCN14_33550 [AXK67540.1]
GH176 (1): DCN14_11120 [AXK63138.1]
GHnc (5): DCN14_14745 [AXK64024.1]; DCN14_21610 [AXK65209.1]; DCN14_37630 [AXK68348.1]; DCN14_37620 [AXK68289.1]; DCN14_24300 (MltG) [AXK65676.1]
GT1 (1): DCN14_11940 [AXK63280.1]
GT2 (11): DCN14_14050 [AXK63643.1]; DCN14_06380 [AXK63843.1]; DCN14_11930 [AXK63278.1]; DCN14_18725 [AXK64715.1]; DCN14_06490 [AXK62326.1]; DCN14_04375 [AXK61962.1]; DCN14_27050 [AXK66149.1]; DCN14_21755 [AXK67086.1]; DCN14_24125 [AXK65645.1]; DCN14_27045 [AXK66148.1]; DCN14_29310 [AXK66558.1]
GT2+GH26 (1): DCN14_10655 [AXK63057.1]
GT4 (15): DCN14_15250 [AXK64114.1]; DCN14_01365 [AXK61442.1]; DCN14_06510 [AXK62330.1]; DCN14_18720 [AXK64714.1]; DCN14_20210 [AXK64973.1]; DCN14_21315 [AXK65163.1]; DCN14_18645 [AXK64700.1]; DCN14_06560 [AXK63852.1]; DCN14_18650 [AXK64701.1]; DCN14_04395 [AXK61966.1]; DCN14_04390 [AXK61965.1]; DCN14_18655 [AXK64702.1]; DCN14_18045 [AXK67021.1]; DCN14_26855 [AXK66113.1]; DCN14_24260 [AXK65669.1]
GT4+GT4 (1): DCN14_05150 [AXK62095.1]
GT4+GT4+GT4 (1): DCN14_18630 [AXK64698.1]
GT9 (5): DCN14_18740 (WaaC) [AXK64718.1]; DCN14_19255 (WaaC) [AXK67043.1]; DCN14_28605 (WaaF) [AXK66428.1]; DCN14_27060 [AXK66151.1]; DCN14_34455 (WaaC) [AXK67940.1]
GT19 (1): DCN14_25080 [AXK65809.1]
GT20 (3): DCN14_20200 (OtsA) [AXK64971.1]; DCN14_07840 (OtsA) [AXK62566.1]; DCN14_27375 (OtsA) [AXK66205.1]
GT21 (2): DCN14_20270 [AXK64984.1]; DCN14_12270 [AXK63338.1]
GT28 (1): DCN14_16950 (MurG) [AXK64402.1]
GT30 (1): DCN14_18750 [AXK64720.1]
GT51 (7): DCN14_16005 [AXK64239.1]; DCN14_07165 [AXK63860.1]; DCN14_17235 (MtgA) [AXK64455.1]; DCN14_08765 (PbpC) [AXK62734.1]; DCN14_13540 [AXK63557.1]; DCN14_12670 [AXK63405.1]; DCN14_24665 [AXK65736.1]
GT83 (1): DCN14_24110 [AXK65642.1]
GT104 (1): DCN14_20090 (EarP) [AXK64955.1]
GT107+GT107 (1): DCN14_18005 [AXK64593.1]
GT119 (2): DCN14_16945 (FtsW) [AXK64401.1]; DCN14_31325 [AXK66913.1]
GT121 (1): DCN14_27055 [AXK66150.1]
GTnc (4): DCN14_18055 [AXK64599.1]; DCN14_04380 [AXK61963.1]; DCN14_17995 [AXK64591.1]; DCN14_18060 [AXK67022.1]
PL42 (1): DCN14_18050 [AXK64598.1]
CE4 (1): DCN14_24755 (PuuE) [AXK65752.1]
CE9 (1): DCN14_29710 (NagA) [AXK66628.1]
CE11 (1): DCN14_16990 [AXK64409.1]
AA10+CBM73 (1): DCN14_03275 [AXK61780.1]
CBM50 (5): DCN14_21165 [AXK65139.1]; DCN14_04785 [AXK62032.1]; DCN14_09045 [AXK62785.1]; DCN14_23915 [AXK65607.1]; DCN14_24235 [AXK65665.1]